Organism: Nocardioides piscis. Proteins placed by automatic annotation (unreviewed entries).

Member: diacylglycerol O-acyltransferase (EC 2.3.1.20). Genes: G7071_00450 (A0A6G7YBG4), G7071_03400 (A0A6G7YDA3), G7071_14935 (A0A6G7YI81), G7071_16010 (A0A6G7YIY4)
  an acyl-CoA + a 1,2-diacyl-sn-glycerol = a triacyl-sn-glycerol + CoA [RHEA:10868]

Pathway: triacylglycerol biosynthesis (glycerolipid metabolism) in Nocardioides piscis.
